DNA replication in Clavibacter zhangzhiyongii

Class: Genetic information processing. Proteins placed by automatic annotation (unreviewed entries).

Member: ribonucleoside-diphosphate reductase (EC 1.17.4.1). Genes: H9X71_12100 (A0A7L7Z0V3), H9X71_12105 (A0A7L7Z0Z9)
  a 2'-deoxyribonucleoside 5'-diphosphate + [thioredoxin]-disulfide + H2O = a ribonucleoside 5'-diphosphate + [thioredoxin]-dithiol [RHEA:23252]
